A KEGG organism pathway
Organism: Latimeria chalumnae (coelacanth) (Eukaryotes > Animals > Fishes > Coelacanthiformes)
Projected from a reference pathway through KEGG orthologs, so not all of it need apply to this organism.

Genes
UBA52 (102362430): ubiquitin A-52 residue ribosomal protein fusion product 1 [K02927]
RPS27A (102361105): ribosomal protein S27a [K02977]
UBA7 (102358077): ubiquitin like modifier activating enzyme 7 [K03178; EC 6.2.1.45]
UBA1 (102348081): ubiquitin like modifier activating enzyme 1 [K03178; EC 6.2.1.45]
SAE1 (102355638): SUMO1 activating enzyme subunit 1 [K10684; EC 6.2.1.45]
UBA2 (102366922): ubiquitin like modifier activating enzyme 2 [K10685; EC 6.2.1.45]
UBA3 (102351153): ubiquitin like modifier activating enzyme 3 [K10686; EC 6.2.1.64]
UBA6 (102365412): ubiquitin like modifier activating enzyme 6 [K10699; EC 6.2.1.45]
UBE2A (102346224): ubiquitin conjugating enzyme E2 A [K10573; EC 2.3.2.23]
102347893: ubiquitin-conjugating enzyme E2 A-like [K10573; EC 2.3.2.23]
UBE2B (102349072): ubiquitin conjugating enzyme E2 B [K10574; EC 2.3.2.23]
UBE2C (102349864): ubiquitin conjugating enzyme E2 C [K06688; EC 2.3.2.23]
UBE2D1B (102350283): ubiquitin conjugating enzyme E2 D1 [K06689; EC 2.3.2.23]
UBE2D2 (102363369): ubiquitin conjugating enzyme E2 D2 [K06689; EC 2.3.2.23]
102365033: ubiquitin-conjugating enzyme E2 D2-like [K06689; EC 2.3.2.23]
UBE2D4 (102363756): ubiquitin-conjugating enzyme E2 D4 [K06689; EC 2.3.2.23]
UBE2E3 (106704398): ubiquitin conjugating enzyme E2 E3 [K20217; EC 2.3.2.23]
UBE2E1 (102357356): ubiquitin conjugating enzyme E2 E1 [K20217; EC 2.3.2.23]
UBE2E2 (102357970): ubiquitin-conjugating enzyme E2 E2 [K20217; EC 2.3.2.23]
UBE2E3 (102362038): ubiquitin-conjugating enzyme E2 E3 [K20217; EC 2.3.2.23]
UBE2F (102361697): ubiquitin conjugating enzyme E2 F (putative) [K10687; EC 2.3.2.34]
UBE2G1B (102365742): ubiquitin-conjugating enzyme E2 G1-like [K10575; EC 2.3.2.23]
UBE2G1A (102347023): ubiquitin conjugating enzyme E2 G1 [K10575; EC 2.3.2.23]
UBE2G2 (102346897): ubiquitin conjugating enzyme E2 G2 [K04555; EC 2.3.2.23]
UBE2H (102348422): ubiquitin conjugating enzyme E2 H [K10576; EC 2.3.2.23]
102365863: SUMO-conjugating enzyme UBC9-like [K10577]
102347040: SUMO-conjugating enzyme UBC9 [K10577]
UBE2J1 (102356337): ubiquitin conjugating enzyme E2 J1 [K10578; EC 2.3.2.23]
UBE2J2 (102355786): ubiquitin conjugating enzyme E2 J2 [K04554; EC 2.3.2.23]
UBE2KB (102349653): ubiquitin conjugating enzyme E2 K [K04649; EC 2.3.2.23]
UBE2L3B (102346088): ubiquitin conjugating enzyme E2 L3 [K04552; EC 2.3.2.23]
UBE2L6 (102357142): ubiquitin conjugating enzyme E2 L6 [K04552; EC 2.3.2.23]
UBE2M (102367640): ubiquitin conjugating enzyme E2 M [K10579; EC 2.3.2.34]
UBE2NA (102357295): ubiquitin conjugating enzyme E2 N [K10580; EC 2.3.2.23]
UBE2O (102349983): ubiquitin conjugating enzyme E2 O [K10581; EC 2.3.2.24]
UBE2QL1 (102352603): ubiquitin conjugating enzyme E2 Q family like 1 [K10582; EC 2.3.2.23]
102351424: ubiquitin-conjugating enzyme E2 Q2-like [K10582; EC 2.3.2.23]
UBE2Q1 (102360307): ubiquitin conjugating enzyme E2 Q1 [K10582; EC 2.3.2.23]
102366904: ubiquitin-conjugating enzyme E2Q-like protein 1 [K10582; EC 2.3.2.23]
CDC34 (102350268): cell division cycle 34 [K02207; EC 2.3.2.23]
UBE2R2 (102355246): ubiquitin conjugating enzyme E2 R2 [K02207; EC 2.3.2.23]
UBE2S (102366745): ubiquitin conjugating enzyme E2 S [K10583; EC 2.3.2.23]
UBE2U (106705306): ubiquitin conjugating enzyme E2 U (putative) [K10584; EC 2.3.2.23]
UBE2WB (102361547): ubiquitin conjugating enzyme E2 W [K10688; EC 2.3.2.23, 2.3.2.25]
UBE2Z (102347317): ubiquitin conjugating enzyme E2 Z [K10585; EC 2.3.2.23]
BIRC6 (102355826): baculoviral IAP repeat containing 6 [K10586; EC 2.3.2.23]
UBE3A (102359497): ubiquitin protein ligase E3A [K10587; EC 2.3.2.26]
UBE3B (102350384): ubiquitin protein ligase E3B [K10588; EC 2.3.2.26]
UBE3C (102345594): ubiquitin protein ligase E3C [K10589; EC 2.3.2.26]
SMURF1 (102364698): SMAD specific E3 ubiquitin protein ligase 1 [K04678; EC 2.3.2.26]
SMURF2 (102353199): SMAD specific E3 ubiquitin protein ligase 2 [K04678; EC 2.3.2.26]
ITCHB (102365782): itchy E3 ubiquitin protein ligase [K05632; EC 2.3.2.26]
WWP1 (102360416): WW domain containing E3 ubiquitin protein ligase 1 [K05633; EC 2.3.2.26]
WWP2 (102355333): WW domain containing E3 ubiquitin protein ligase 2 [K05630; EC 2.3.2.26]
TRIP12 (102347280): thyroid hormone receptor interactor 12 [K10590; EC 2.3.2.26]
NEDD4A (102346896): neural precursor cell expressed, developmentally down-regulated 4, E3 ubiquitin protein ligase [K10591; EC 2.3.2.26]
NEDD4L (102359976): neural precursor cell expressed, developmentally down-regulated 4-like, E3 ubiquitin protein ligase [K13305; EC 2.3.2.26]
HUWE1 (102357002): HECT, UBA and WWE domain containing 1, E3 ubiquitin protein ligase [K10592; EC 2.3.2.26]
UBR5 (102360156): ubiquitin protein ligase E3 component n-recognin 5 [K10593; EC 2.3.2.26]
HERC1 (102348360): HECT and RLD domain containing E3 ubiquitin protein ligase family member 1 [K10594; EC 2.3.2.26]
HERC2 (102365741): HECT and RLD domain containing E3 ubiquitin protein ligase 2 [K10595; EC 2.3.2.26]
HERC3 (102354260): HECT and RLD domain containing E3 ubiquitin protein ligase 3 [K10614; EC 2.3.2.26]
102362921: probable E3 ubiquitin-protein ligase HERC4 [K10615; EC 2.3.2.26]
UBE4A (102349133): ubiquitination factor E4A [K10596; EC 2.3.2.27]
UBE4B (102345165): ubiquitination factor E4B [K10597; EC 2.3.2.27]
STUB1 (102357996): STIP1 homology and U-box containing protein 1 [K09561; EC 2.3.2.27]
PPIL2 (102357146): peptidylprolyl isomerase like 2 [K10598; EC 5.2.1.8]
PRPF19 (102351823): pre-mRNA processing factor 19 [K10599; EC 2.3.2.27]
UBOX5 (102360435): U-box domain containing 5 [K10600; EC 2.3.2.27]
MDM2 (102353921): MDM2 proto-oncogene [K06643; EC 2.3.2.27]
CBLC (102349292): Cbl proto-oncogene C [K04707; EC 2.3.2.27]
CBL (102345712): Cbl proto-oncogene [K04707; EC 2.3.2.27]
CBLB (102346401): Cbl proto-oncogene B [K22517; EC 2.3.2.27]
SIAH1 (102361177): siah E3 ubiquitin protein ligase 1 [K04506; EC 2.3.2.27]
TRAF6 (102353931): TNF receptor associated factor 6 [K03175; EC 2.3.2.27]
MAP3K1 (102355070): mitogen-activated protein kinase kinase kinase 1 [K04416; EC 2.7.11.25]
COP1 (102363850): ring finger and WD repeat domain 2 [K10143; EC 2.3.2.27]
RCHY1 (102350333): ring finger and CHY zinc finger domain containing 1 [K10144; EC 2.3.2.27]
BIRC2 (102364182): baculoviral IAP repeat containing 2 [K16060]
XIAP (102349446): X-linked inhibitor of apoptosis [K04725; EC 2.3.2.27]
BIRC7 (102354590): baculoviral IAP repeat containing 7 [K16061]
PIAS1B (102359954): protein inhibitor of activated STAT 1 [K04706; EC 2.3.2.-]
PIAS2 (102367086): protein inhibitor of activated STAT 2 [K16063; EC 2.3.2.-]
PIAS3 (102351301): protein inhibitor of activated STAT 3 [K16064; EC 2.3.2.-]
PIAS4A (102350892): protein inhibitor of activated STAT 4 [K16065; EC 2.3.2.27]
SYVN1 (102347402): synoviolin 1 [K10601; EC 2.3.2.27]
NHLRC1 (102364942): NHL repeat containing E3 ubiquitin protein ligase 1 [K10602; EC 2.3.2.27]
AIRE (106704829): autoimmune regulator [K10603]
MGRN1B (102358123): mahogunin ring finger 1 [K10604; EC 2.3.2.27]
BRCA1 (102353765): BRCA1, DNA repair associated [K10605; EC 2.3.2.27]
FANCL (102358270): Fanconi anemia complementation group L [K10606; EC 2.3.2.27]
MID1 (102351326): midline 1 [K08285; EC 2.3.2.27]
102349195: tripartite motif-containing protein 2-like [K10607; EC 2.3.2.27]
TRIM32 (102358471): tripartite motif containing 32 [K10607; EC 2.3.2.27]
TRIM37 (102352623): tripartite motif containing 37 [K10608; EC 2.3.2.27]
RBX1 (102352187): ring-box 1 [K03868; EC 2.3.2.32]
CUL1 (102360768): cullin 1 [K03347]
SKP1 (102350053): S-phase kinase associated protein 1 [K03094]
BTRC (102363698): beta-transducin repeat containing E3 ubiquitin protein ligase [K03362]
FBXW11 (102350584): F-box and WD repeat domain containing 11 [K03362]
SKP2 (102356499): S-phase kinase associated protein 2 [K03875]
FBXW7 (102363147): F-box and WD repeat domain containing 7 [K10260]
102347328: F-box/WD repeat-containing protein 7-like [K10260]
FBXO2 (102345690): F-box only protein 2 [K10099]
FBXO4 (102361829): F-box protein 4 [K10291]
CUL2 (102357434): cullin 2 [K03870]
ELOCA (102362080): elongin C [K03872]
102364581: von Hippel-Lindau disease tumor suppressor-like [K03871]
CUL3B (102347874): cullin 3 [K03869]
KEAP1A (102358487): kelch-like ECH-associated protein 1 [K10456]
KEAP1B (102349551): kelch like ECH associated protein 1 [K10456]
102365002: kelch-like protein 13 [K10447]
KLHL13 (102363255): kelch like family member 13 [K10447]
RHOBTB2 (102365816): Rho related BTB domain containing 2 [K07868]
RHOBTB1 (102365356): Rho related BTB domain containing 1 [K07868]
RHOBTB4 (102358015): rho-related BTB domain-containing protein 2-like [K07868]
CUL4B (102362429): cullin 4B [K10609]
CUL4A (102353120): cullin 4A [K10609]
DDB1 (102353166): damage specific DNA binding protein 1 [K10610]
ERCC8 (102347505): ERCC excision repair 8, CSA ubiquitin ligase complex subunit [K10570]
DET1 (102351915): de-etiolated homolog 1 (Arabidopsis) [K10571]
RNF7 (102348519): ring finger protein 7 [K10611]
CUL5 (102346415): cullin 5 [K10612]
SOCS1A (102353233): suppressor of cytokine signaling 1 [K04694]
102354147: suppressor of cytokine signaling 1-like [K04694]
SOCS3B (102346594): suppressor of cytokine signaling 3 [K04696]
102360670: suppressor of cytokine signaling 3-like [K04696]
FBXW8 (102367690): F-box and WD repeat domain containing 8 [K10264]
ANAPC11 (102356804): anaphase promoting complex subunit 11 [K03358]
ANAPC2 (102352690): anaphase promoting complex subunit 2 [K03349]
CDC20 (102346337): cell division cycle 20 [K03363]
FZR1A (102348914): fizzy/cell division cycle 20 related 1 [K03364]
102365114: fizzy-related protein homolog [K03364]
ANAPC1 (102349004): anaphase promoting complex subunit 1 [K03348]
CDC27 (102358952): cell division cycle 27 [K03350]
ANAPC4 (102365164): anaphase promoting complex subunit 4 [K03351]
ANAPC4 (102354298): anaphase-promoting complex subunit 4-like [K03351]
ANAPC5 (102345994): anaphase promoting complex subunit 5 [K03352]
CDC16 (102356648): cell division cycle 16 [K03353]
ANAPC7 (102366421): anaphase promoting complex subunit 7 [K03354]
CDC23 (102356105): cell division cycle 23 [K03355]
ANAPC10 (102348137): anaphase promoting complex subunit 10 [K03357]
CDC26 (102364023): cell division cycle 26 [K03359]
ANAPC13 (102365997): anaphase promoting complex subunit 13 [K12456]
ANAPC15 (102361451): anaphase promoting complex subunit 15 [K25228]
ANAPC16 (102345108): anaphase promoting complex subunit 16 [K25229]

The pathway described above: Ubiquitin mediated proteolysis - Latimeria chalumnae (coelacanth)
KEGG pathway lcm04120
Class: Genetic Information Processing > Folding, sorting and degradation

Protein ubiquitination plays an important role in eukaryotic cellular processes. It mainly functions as a signal for 26S proteasome dependent protein degradation. The addition of ubiquitin to proteins being degraded is performed by a reaction cascade consisting of three enzymes, named E1 (ubiquitin activating enzyme), E2 (ubiquitin conjugating enzyme), and E3 (ubiquitin ligase). Each E3 has specificity to its substrate, or proteins to be targeted by ubiquitination. Many E3s are discovered in eukaryotes and they are classified into four types: HECT type, U-box type, single RING-finger type, and multi-subunit RING-finger type. Multi-subunit RING-finger E3s are exemplified by cullin-Rbx E3s and APC/C. They consist of a RING-finger-containing subunit (RBX1 or RBX2) that functions to bind E2s, a scaffold-like cullin molecule, adaptor proteins, and a target recognizing subunit that binds substrates.

Related pathways
Proteasome
